L-homocysteine biosynthesis in Ulvibacter antarcticus

Class: Amino-acid biosynthesis. Proteins placed by automatic annotation (unreviewed entries).

Sub-pathway: L-homocysteine from S-adenosyl-L-homocysteine
Step 1 of 1: adenosylhomocysteinase (EC 3.13.2.1). Genes: ahcY (BXY75_0730, A0A3L9Z799)
  S-adenosyl-L-homocysteine + H2O = L-homocysteine + adenosine [RHEA:21708]
